EMBL GEMs Amycolatopsis marina CGMCC 4 3568: Glyoxylate Metabolism
Organism: Amycolatopsis marina CGMCC 4 3568
4 reactions and 3 genes.
The model file names no subsystems; reactions are grouped by the subsystem or pathway that their identifiers have in BiGG, VMH, KEGG or MetaCyc, so a group may be only a fragment of its pathway.

reaction | equation | compartment | EC | gene rule | PMID
GLXCL: Glyoxalate carboligase | 2 Glyoxylate + H+ → 2-Hydroxy-3-oxopropanoate + CO2 | cytosol | 4.1.1.47 | WP_091670085.1 | -
GLYCK: Glycerate kinase | ATP + (R)-Glycerate → 3-Phospho-D-glycerate + ADP + H+ | cytosol | 2.7.1.31 | WP_091670866.1 | -
GLYCLTDx: Glycolate dehydrogenase (NAD) | Glyoxylate + H+ + Nicotinamide adenine dinucleotide - reduced → Glycolate + Nicotinamide adenine dinucleotide | cytosol | 1.1.1.79 | WP_091676764.1 | -
OXACOAL | ATP + Coenzyme A + Oxalate → AMP + Oxalyl-CoA + Diphosphate | cytosol | 6.2.1.8 | - | -